Gut microbiome atlas model msp_0434: Riboflavin metabolism
Organism: unclassified Ruminococcus (metagenomic species pangenome msp_0434)
5 reactions.
The model file names no subsystems; reactions are grouped by the subsystem or pathway that their identifiers have in BiGG, VMH, KEGG or MetaCyc, so a group may be only a fragment of its pathway.

reaction | equation | compartment | EC | gene rule | PMID
pyrimidine phosphatase | H2O + 5-Amino-6--5-phosphoribitylaminouracil => Phosphate + H+ + 4--1-D-Ribitylamino-5-aminouracil | cytosol | 3.1.3.- | - | -
FAD nucleotidohydrolase | AMP + FMN => H2O + FAD | cytosol | 3.6.1.9, 3.6.1.18 | - | -
ATP:FMN adenylyltransferase | ATP + FMN => PPi + FAD | cytosol | 2.7.7.2 | - | -
Riboflavin-5-phosphate phosphohydrolase (acid optimum) | H2O + FMN => Phosphate + H+ + Riboflavin | cytosol | 3.1.3.2 | - | -
ATP:riboflavin 5'-phosphotransferase | ATP + Riboflavin => ADP + FMN | cytosol | 2.7.1.26 | - | -